Pathway: Peptidoglycan biosynthesis - Tatumella ptyseos
KEGG pathway tpty00550
Organism: Tatumella ptyseos (Prokaryotes > Bacteria > Enterobacteria > Tatumella)
Projected from a reference pathway through KEGG orthologs, so not all of it need apply to this organism.
Class: Metabolism > Glycan biosynthesis and metabolism

Peptidoglycan is a macromolecule made of long aminosugar strands cross-linked by short peptides. It forms the cell wall in bacteria surrounding the cytoplasmic membrane. The glycan strands are typically comprised of repeating N-acetylglucosamine (GlcNAc) and N-acetylmuramic acid (MurNAc) disaccharides. Each MurNAc is linked to a peptide of three to five amino acid residues. Disaccharide subunits are first assembled on the cytoplasmic side of the bacterial membrane on a polyisoprenoid anchor (lipid I and II). Polymerization of disaccharide subunits by transglycosylases and cross-linking of glycan strands by transpeptidases occur on the other side of the membrane. Bacterial cell wall biosynthesis inhibitors form a major class of antibiotics.

Reactions
  UDP-N-acetyl-alpha-D-glucosamine => UDP-N-acetyl-3-(1-carboxyvinyl)-D-glucosamine. Phosphoenolpyruvate + UDP-N-acetyl-alpha-D-glucosamine <=> UDP-N-acetyl-3-(1-carboxyvinyl)-D-glucosamine + Orthophosphate (R00660, EC 2.5.1.7). Catalysed by UDP-N-acetylglucosamine 1-carboxyvinyltransferase: murA (NCTC11468_00292).
  UDP-N-acetyl-3-(1-carboxyvinyl)-D-glucosamine => UDP-N-acetylmuramate. UDP-N-acetylmuramate + NAD+ <=> UDP-N-acetyl-3-(1-carboxyvinyl)-D-glucosamine + NADH + H+ (R03191, EC 1.3.1.98). Catalysed by UDP-N-acetylmuramate dehydrogenase: murB (NCTC11468_00172).
  UDP-N-acetylmuramate => UDP-N-acetylmuramoyl-L-alanine. ATP + UDP-N-acetylmuramate + L-Alanine <=> ADP + Orthophosphate + UDP-N-acetylmuramoyl-L-alanine (R03193, EC 6.3.2.8). Catalysed by UDP-N-acetylmuramate--alanine ligase: murC_1 (NCTC11468_03091).
  UDP-N-acetylmuramoyl-L-alanine => UDP-N-acetylmuramoyl-L-alanyl-D-glutamate. ATP + UDP-N-acetylmuramoyl-L-alanine + D-Glutamate <=> ADP + Orthophosphate + UDP-N-acetylmuramoyl-L-alanyl-D-glutamate (R02783, EC 6.3.2.9). Catalysed by UDP-N-acetylmuramoylalanine--D-glutamate ligase: murD_1 (NCTC11468_03095).
  UDPMurNAc(oyl-L-Ala-D-gamma-Glu-L-Lys-D-Ala-D-Ala) + di-trans,poly-cis-Undecaprenyl phosphate => MurAc(oyl-L-Ala-D-gamma-Glu-L-Lys-D-Ala-D-Ala)-diphospho-undecaprenol. UDPMurNAc(oyl-L-Ala-D-gamma-Glu-L-Lys-D-Ala-D-Ala) + di-trans,poly-cis-Undecaprenyl phosphate <=> UMP + MurAc(oyl-L-Ala-D-gamma-Glu-L-Lys-D-Ala-D-Ala)-diphospho-undecaprenol (R05629, EC 2.7.8.13). Catalysed by phospho-N-acetylmuramoyl-pentapeptide-transferase: mraY (NCTC11468_03097).
  MurAc(oyl-L-Ala-D-gamma-Glu-L-Lys-D-Ala-D-Ala)-diphospho-undecaprenol => Undecaprenyl-diphospho-N-acetylmuramoyl-(N-acetylglucosamine)-L-alanyl-gamma-D-glutamyl-L-lysyl-D-alanyl-D-alanine. MurAc(oyl-L-Ala-D-gamma-Glu-L-Lys-D-Ala-D-Ala)-diphospho-undecaprenol + UDP-N-acetyl-alpha-D-glucosamine <=> Undecaprenyl-diphospho-N-acetylmuramoyl-(N-acetylglucosamine)-L-alanyl-gamma-D-glutamyl-L-lysyl-D-alanyl-D-alanine + UDP (R05662, EC 2.4.1.227). Catalysed by UDP-N-acetylglucosamine--N-acetylmuramyl-(pentapeptide) pyrophosphoryl-undecaprenol N-acetylglucosamine transferase: murG (NCTC11468_03093).
  UDP-N-acetylmuramoyl-L-alanyl-D-glutamate => UDP-N-acetylmuramoyl-L-alanyl-gamma-D-glutamyl-meso-2,6-diaminopimelate. ATP + UDP-N-acetylmuramoyl-L-alanyl-D-glutamate + meso-2,6-Diaminoheptanedioate <=> ADP + Orthophosphate + UDP-N-acetylmuramoyl-L-alanyl-gamma-D-glutamyl-meso-2,6-diaminopimelate (R02788, EC 6.3.2.13). Catalysed by UDP-N-acetylmuramoyl-L-alanyl-D-glutamate--2,6-diaminopimelate ligase: murE (NCTC11468_03100).
  UDP-N-acetylmuramoyl-L-alanyl-D-glutamyl-6-carboxy-L-lysyl-D-alanyl-D-alanine + di-trans,poly-cis-Undecaprenyl phosphate => Undecaprenyl-diphospho-N-acetylmuramoyl-L-alanyl-D-glutamyl-meso-2,6-diaminopimeloyl-D-alanyl-D-alanine. UDP-N-acetylmuramoyl-L-alanyl-D-glutamyl-6-carboxy-L-lysyl-D-alanyl-D-alanine + di-trans,poly-cis-Undecaprenyl phosphate <=> UMP + Undecaprenyl-diphospho-N-acetylmuramoyl-L-alanyl-D-glutamyl-meso-2,6-diaminopimeloyl-D-alanyl-D-alanine (R05630, EC 2.7.8.13). Catalysed by phospho-N-acetylmuramoyl-pentapeptide-transferase: mraY.
  Undecaprenyl-diphospho-N-acetylmuramoyl-L-alanyl-D-glutamyl-meso-2,6-diaminopimeloyl-D-alanyl-D-alanine => Undecaprenyl-diphospho-N-acetylmuramoyl-(N-acetylglucosamine)-L-alanyl-D-glutamyl-meso-2,6-diaminopimeloyl-D-alanyl-D-alanine. Undecaprenyl-diphospho-N-acetylmuramoyl-L-alanyl-D-glutamyl-meso-2,6-diaminopimeloyl-D-alanyl-D-alanine + UDP-N-acetyl-alpha-D-glucosamine <=> Undecaprenyl-diphospho-N-acetylmuramoyl-(N-acetylglucosamine)-L-alanyl-D-glutamyl-meso-2,6-diaminopimeloyl-D-alanyl-D-alanine + UDP (R05032, EC 2.4.1.227). Catalysed by UDP-N-acetylglucosamine--N-acetylmuramyl-(pentapeptide) pyrophosphoryl-undecaprenol N-acetylglucosamine transferase: murG.
  UDP-N-acetyl-3-(1-carboxyvinyl)-D-glucosamine => UDP-N-acetylmuramate. UDP-N-acetylmuramate + NADP+ <=> UDP-N-acetyl-3-(1-carboxyvinyl)-D-glucosamine + NADPH + H+ (R03192, EC 1.3.1.98). Catalysed by UDP-N-acetylmuramate dehydrogenase: murB.
  D-Alanine <=> D-Alanyl-D-alanine. ATP + 2 D-Alanine <=> ADP + Orthophosphate + D-Alanyl-D-alanine (R01150, EC 6.3.2.4). Catalysed by D-alanine-D-alanine ligase: ddlA (NCTC11468_03214).
  trans,trans-Farnesyl diphosphate => di-trans,poly-cis-Undecaprenyl diphosphate. trans,trans-Farnesyl diphosphate + 8 Isopentenyl diphosphate <=> di-trans,poly-cis-Undecaprenyl diphosphate + 8 Diphosphate (R06447, EC 2.5.1.31). Catalysed by undecaprenyl diphosphate synthase: uppS (NCTC11468_03023).
  di-trans,poly-cis-Undecaprenyl diphosphate => di-trans,poly-cis-Undecaprenyl phosphate. di-trans,poly-cis-Undecaprenyl diphosphate + H2O <=> di-trans,poly-cis-Undecaprenyl phosphate + Orthophosphate (R05627, EC 3.6.1.27). Catalysed by undecaprenyl-diphosphatase: uppP_1 (NCTC11468_00587); undecaprenyl-diphosphatase: ybjG (NCTC11468_01300).

Other genes on the map
  pbpD (NCTC11468_00275): Penicillin-binding protein 4 precursor [K03814; EC 2.4.99.28]
  mrcA (NCTC11468_00078): Penicillin-binding protein 1A [K05366; EC 2.4.99.28, 3.4.16.4]
  mrcB (NCTC11468_03041): Murein polymerase [K05365; EC 2.4.99.28, 3.4.16.4]
  ftsW (NCTC11468_03094): Cell division protein FtsW [K03588; EC 2.4.99.28]
  mrdB (NCTC11468_01157): Rod shape-determining protein RodA [K05837; EC 2.4.99.28]
  penA (NCTC11468_00649): Penicillin-binding protein 2B [K05515; EC 3.4.16.4]
  ftsI_3 (NCTC11468_01158): Peptidoglycan synthase FtsI precursor [K05515; EC 3.4.16.4]
  ftsI_1 (NCTC11468_00833): Peptidoglycan synthase FtsI precursor [K03587; EC 3.4.16.4]
  ftsI_4 (NCTC11468_03101): Peptidoglycan synthase FtsI precursor [K03587; EC 3.4.16.4]
  dacA (NCTC11468_01155): D-alanyl-D-alanine carboxypeptidase dacA precursor [K07258; EC 3.4.16.4]
  dacC (NCTC11468_01299): D-alanyl-D-alanine carboxypeptidase dacC precursor [K07258; EC 3.4.16.4]
  dacD (NCTC11468_02351): D-alanyl-D-alanine carboxypeptidase dacD precursor [K07258; EC 3.4.16.4]
  dacB (NCTC11468_00313): D-alanyl-D-alanine carboxypeptidase dacB precursor [K07259; EC 3.4.16.4, 3.4.21.-]
